Fatty acid biosynthesis in Altererythrobacter xiamenensis

Class: Lipid metabolism. Proteins placed by automatic annotation (unreviewed entries).

Member: enoyl-[acyl-carrier-protein] reductase (NADH) (EC 1.3.1.9). Genes: SAMN06297468_1330 (A0A1Y6F3D2)
  a 2,3-saturated acyl-[ACP] + NAD(+) = a (2E)-enoyl-[ACP] + NADH + H(+) [RHEA:10240]
Member: beta-ketoacyl-[acyl-carrier-protein] synthase III (EC 2.3.1.180). Genes: fabH (SAMN06297468_0276, A0A1Y6E9V6)
  malonyl-[ACP] + acetyl-CoA + H(+) = 3-oxobutanoyl-[ACP] + CO2 + CoA [RHEA:12080]
Member: 3-oxoacyl-[acyl-carrier-protein] reductase (EC 1.1.1.100). Genes: SAMN06297468_2938 (A0A1Y6FII3)
  a (3R)-hydroxyacyl-[ACP] + NADP(+) = a 3-oxoacyl-[ACP] + NADPH + H(+) [RHEA:17397]
Member: beta-ketoacyl-[acyl-carrier-protein] synthase I (EC 2.3.1.41); beta-ketoacyl-[acyl-carrier-protein] synthase II (EC 2.3.1.179). Genes: SAMN06297468_2374 (A0A1Y6FGH3)
  a fatty acyl-[ACP] + malonyl-[ACP] + H(+) = a 3-oxoacyl-[ACP] + holo-[ACP] + CO2 [RHEA:22836]
  (9Z)-hexadecenoyl-[ACP] + malonyl-[ACP] + H(+) = 3-oxo-(11Z)-octadecenoyl-[ACP] + holo-[ACP] + CO2 [RHEA:55040]
Other members. Genes: SAMN06297468_2270 (A0A1Y6FGY6), acpP (SAMN06297468_2373, A0A1Y6FM71)
